Organism: Culex quinquefasciatus. Proteins placed by automatic annotation (unreviewed entries).

Member: fructose-bisphosphatase (EC 3.1.3.11). Genes: 6043306 (B0WUB6)
  beta-D-fructose 1,6-bisphosphate + H2O = beta-D-fructose 6-phosphate + phosphate [RHEA:11064]
Member: triose-phosphate isomerase (EC 5.3.1.1). Genes: 6033672 (B0W5W4)
  D-glyceraldehyde 3-phosphate = dihydroxyacetone phosphate [RHEA:18585]
Member: pyruvate carboxylase (EC 6.4.1.1). Genes: 6033778 (B0W649)
  hydrogencarbonate + pyruvate + ATP = oxaloacetate + ADP + phosphate + H(+) [RHEA:20844]

Pathway: gluconeogenesis (carbohydrate biosynthesis) in Culex quinquefasciatus.
